A KEGG organism pathway
Organism: Jiella pelagia (Prokaryotes > Bacteria > Alphaproteobacteria > Jiella)
Genes are placed on KEGG's reference pathway by orthology. The organism may not use every step.
Only part of this genome's gene assignments is listed here.

## Genes
* rplA (OH818_20170): large subunit ribosomal protein L1 [K02863]
* rplJ (OH818_20175): large subunit ribosomal protein L10 [K02864]
* rplK (OH818_20165): large subunit ribosomal protein L11 [K02867]
* rplN (OH818_20275): large subunit ribosomal protein L14 [K02874]
* rplO (OH818_20320): large subunit ribosomal protein L15 [K02876]
* rplP (OH818_20260): large subunit ribosomal protein L16 [K02878]
* rplQ (OH818_27250): large subunit ribosomal protein L17 [K02879]
* rplR (OH818_20305): large subunit ribosomal protein L18 [K02881]
* rplT (OH818_13160): large subunit ribosomal protein L20 [K02887]
* rplU (OH818_21085): large subunit ribosomal protein L21 [K02888]
* rplV (OH818_20250): large subunit ribosomal protein L22 [K02890]
* rplX (OH818_20280): large subunit ribosomal protein L24 [K02895]
* rpmA (OH818_21090): large subunit ribosomal protein L27 [K02899]
* rplC (OH818_20225): large subunit ribosomal protein L3 [K02906]
* rpmD (OH818_20315): large subunit ribosomal protein L30 [K02907]
* rpmE (OH818_26950): large subunit ribosomal protein L31 [K02909]
* rpmF (OH818_12600): large subunit ribosomal protein L32 [K02911]
* rpmG (OH818_26360): large subunit ribosomal protein L33 [K02913]
* rpmH (OH818_04755): large subunit ribosomal protein L34 [K02914]
* rpmI (OH818_13155): large subunit ribosomal protein L35 [K02916]
* ykgO (OH818_27065): large subunit ribosomal protein L36 [K02919]
* rplD (OH818_20230): large subunit ribosomal protein L4 [K02926]
* rplE (OH818_20285): large subunit ribosomal protein L5 [K02931]
* rplL (OH818_20180): large subunit ribosomal protein L7/L12 [K02935]
* rplI (OH818_17935): large subunit ribosomal protein L9 [K02939]
* rpsA (OH818_07485): small subunit ribosomal protein S1 [K02945]
* rpsK (OH818_27260): small subunit ribosomal protein S11 [K02948]
* rpsN (OH818_20290): small subunit ribosomal protein S14 [K02954]
* rpsO (OH818_14040): small subunit ribosomal protein S15 [K02956]
* rpsP (OH818_13420): small subunit ribosomal protein S16 [K02959]
* rpsQ (OH818_20270): small subunit ribosomal protein S17 [K02961]
* rpsR (OH818_17945): small subunit ribosomal protein S18 [K02963]
* rpsS (OH818_20245): small subunit ribosomal protein S19 [K02965]
* rpsB (OH818_17210): small subunit ribosomal protein S2 [K02967]
* rpsT (OH818_16195): small subunit ribosomal protein S20 [K02968]
* rpsU (OH818_09105): small subunit ribosomal protein S21 [K02970]
* rpsU (OH818_17385): small subunit ribosomal protein S21 [K02970]
* rpsC (OH818_20255): small subunit ribosomal protein S3 [K02982]
* rpsD (OH818_22480): small subunit ribosomal protein S4 [K02986]
* rpsE (OH818_20310): small subunit ribosomal protein S5 [K02988]
* rpsF (OH818_17950): small subunit ribosomal protein S6 [K02990]
* rpsG (OH818_20205): small subunit ribosomal protein S7 [K02992]
* rpsH (OH818_20295): small subunit ribosomal protein S8 [K02994]
* rpsI (OH818_22675): small subunit ribosomal protein S9 [K02996]

The pathway described above: Ribosome - Jiella pelagia
KEGG pathway jie03010
Class: Genetic Information Processing > Translation
